Organism: Corchorus capsularis
Source: CcapsularisCyc enzyme list, placed on PMN pathways by enzyme name (computationally predicted pathway/genome database)

Steps:
1. thiamine + ATP => H+ + thiamine diphosphate + AMP (EC 2.7.6.2)
   enzyme: thiamine pyrophosphokinase, encoded by CCACVL1_12746, CCACVL1_22255

Genes (2): CCACVL1_12746, CCACVL1_22255

Pathway name: thiamine salvage III

Identifier: PWY-6898
Synonyms: thiamin salvage III
Pathway class: Thiamine Diphosphate Salvage
Evidence in the reference record: computational
